Organism: Phaseolus vulgaris
Source: CommonbeanCyc enzyme list, placed on PMN pathways by enzyme name (computationally predicted pathway/genome database)

Reaction steps:
1. chitin + H2O => 2 chitodextrin (EC 3.2.1.14)
   enzyme: endochitinase, encoded by Phvul.007G208900, Phvul.009G116600, Phvul.011G166900, Phvul.002G114200, Phvul.011G069900, Phvul.003G158800, Phvul.002G069300, Phvul.011G167300, Phvul.011G051500, Phvul.011G167000, Phvul.009G116500, Phvul.003G268600, Phvul.009G240600, Phvul.003G049100, Phvul.009G240550, Phvul.007G077800, Phvul.001G046400, Phvul.002G114100, Phvul.003G158500, Phvul.005G155800, Phvul.001G218600, Phvul.003G268500, Phvul.005G167700, Phvul.L002311, Phvul.004G101500, Phvul.003G049000, Phvul.009G116700, Phvul.006G109000, Phvul.009G116300

Genes (29): Phvul.007G208900, Phvul.009G116600, Phvul.011G166900, Phvul.002G114200, Phvul.011G069900, Phvul.003G158800, Phvul.002G069300, Phvul.011G167300, Phvul.011G051500, Phvul.011G167000, Phvul.009G116500, Phvul.003G268600, Phvul.009G240600, Phvul.003G049100, Phvul.009G240550, Phvul.007G077800, Phvul.001G046400, Phvul.002G114100, Phvul.003G158500, Phvul.005G155800, Phvul.001G218600, Phvul.003G268500, Phvul.005G167700, Phvul.L002311, Phvul.004G101500, Phvul.003G049000, Phvul.009G116700, Phvul.006G109000, Phvul.009G116300

The pathway described above is: chitin degradation III (carnivorous plants)

Identifier: PWY-6814
Pathway class: Chitin Degradation
Evidence in the reference record: computational

Summary (from the reference record of this pathway):
A few plants have specialized their physiology to consume and digest insects as a source of nutrients [PMID 20009546]. There are several species of such carnivorous plants, Nepenthes popularly known as the pitcher plant is one such plant. The pitchers are specialized morphological adaptations geared to trap, retain and digest insects [PMID 21135573]. The pitcher contains fluids rich in digestive enzymes and is highly acidic. Studies have shown that, when a prey is trapped, the pH in the picther fluid drops. This is considered a significant step for digestion and absorption of prey-derived nutrients. The lowering of pH or acidification is brought about by proton-pumps. In this study [PMID 11525511], three kinds of pumps were identified which are spatially distributed in the pitchers. Plasma-membrane (PM) H+-ATPase gene, NaPHA3, was considerably higher in the pitchers followed by the putative vacuolar H+-ATPase gene, NaVHA1, or the putative vacuolar H+-pyrophosphatase gene, NaV-HP1. Expression analysis showed that PM H+-ATPase gene, Na-PHA1, was seen in the head cells of digestive glands in the lower part of pitchers, where proton extrusion may occur [PMID 11525511]. Several other enzymes are reported in the pitcher fluids such as beta-D-xylosidase, beta-1,3-glucanase and chitinases. The exact sequence of biochemical digestion of prey is yet to be elucidated, here we have shown a metabolic cluster of reactions that have been characterized so far: a) proton pumps, and b) chitinases from pitchers of Nepenthes [PMID 18183948]. The chitinases are essential for the degradation of the hard chitin exteriors of the insect preys.
